# Cell cycle organisation > mitosis and meiosis > meiotic recombination > meiotic crossover > class I interference-sensitive crossover pathway > accessory protein (HEI10/ZIP3)

Organism: Digitaria exilis
Source: MapMan bin assignment (PLAZA 5.0)

Genes assigned to this bin (2):
- Dexi4A01G0015100
- Dexi4B01G0015160

Identifier: 13.3.5.5.1.8
Parent bin: Cell cycle organisation > mitosis and meiosis > meiotic recombination > meiotic crossover > class I interference-sensitive crossover pathway
